A KEGG organism pathway
Organism: Owenweeksia hongkongensis (Prokaryotes > Bacteria > Bacteroidota > Owenweeksia)
Projected from a reference pathway through KEGG orthologs, so not all of it need apply to this organism.

[Genes]
  Oweho_0646: molecular chaperone of HSP90 family [K04079]
  Oweho_0628: tRNA-Met [K14230]
  Oweho_2071: tRNA-Met [K14230]
  Oweho_2858: tRNA-Met [K14230]
  Oweho_1167: chaperone protein DnaK [K04043]
  Oweho_2813: chaperonin GroL [K04077; EC 5.6.1.7]

Name of this pathway: Integrated stress response (ISR) signaling pathway - Owenweeksia hongkongensis
KEGG pathway oho04156
Class: Cellular Processes > Cell growth and death
